Organism: Populus trichocarpa
Source: MapMan bin assignment (PLAZA 5.0)

Genes assigned to this bin (6):
- LOC18101778 (kinesin-like protein KIN-13A)
- LOC18101800 (kinesin-like protein KIN-13A)
- LOC7470552 (kinesin-like protein KIN-13B)
- LOC7476279 (kinesin-like protein KIN-13B)
- LOC7478394 (kinesin-like protein KIN-13B)
- LOC7496691 (kinesin-like protein KIN-13A)

MapMan bin: Cell cycle organisation > mitosis and meiosis > chromosome segregation > microtubule destabilizing motor protein (Kinesin-13)
Identifier: 13.3.2.4
Parent bin: Cell cycle organisation > mitosis and meiosis > chromosome segregation
